One subsystem of Gut microbiome atlas model msp_0445, a genome-scale metabolic model of unclassified Ruminococcus (metagenomic species pangenome msp_0445): 12 reactions.
The model file names no subsystems; reactions are grouped by the subsystem or pathway that their identifiers have in BiGG, VMH, KEGG or MetaCyc, so a group may be only a fragment of its pathway.

reaction | equation | compartment | EC | gene rule | PMID
rxn00735 | NADH + CO2 + 2-Oxobutyrate <-> NAD + D-erythro-3-Methylmalate | cytosol | 1.1.1.85 | - | -
rxn02751 | H2O + Citraconate <-> D-erythro-3-Methylmalate | cytosol | - | - | -
3-Carboxy-3-hydroxy-4-methylpentanoate 3-methyl-2-oxobutanoate-lyase | H2O + Acetyl-CoA + 3-Methyl-2-oxobutanoate -> CoA + H+ + 2-Isopropylmalate | cytosol | 2.3.3.13, 4.1.3.12 | - | -
2-Isopropylmalate hydro-lyase | 2-Isopropylmalate <-> H2O + 2-Isopropylmaleate | cytosol | 4.2.1.33 | - | -
3-Isopropylmalate hydro-lyase | 3-Isopropylmalate <-> H2O + 2-Isopropylmaleate | cytosol | 4.2.1.33 | - | -
(R)-2-Methylmalate hydro-lyase | D-Citramalate <-> H2O + Citraconate | cytosol | 4.2.1.35 | - | -
3-Isopropylmalate:NAD+ oxidoreductase | NAD + 3-Isopropylmalate <-> NADH + H+ + 2-isopropyl-3-oxosuccinate | cytosol | 1.1.1.85 | - | -
(R)-2,3-Dihydroxy-3-methylbutanoate:NADP+ oxidoreductase | NADPH + H+ + 2-Oxo-3-hydroxyisovalerate -> NADP + 2,3-Dihydroxy-isovalerate | cytosol | 1.1.1.86 | - | -
2-aceto-2-hydroxybutanoate synthase | Pyruvate + H+ + 2-Oxobutyrate -> CO2 + 2-Aceto-2-hydroxybutanoate | cytosol | 4.1.3.18 | - | -
(S)-2-Aceto-2-hydroxybutanoate:NADP+ oxidoreductase (isomerizing) | 2-Aceto-2-hydroxybutanoate <-> (R)-3-Hydroxy-3-methyl-2-oxopentanoate | cytosol | 1.1.1.86, 5.4.99.3 | - | -
(R)-2,3-Dihydroxy-3-methylpentanoate:NADP+ oxidoreductase | NADPH + H+ + (R)-3-Hydroxy-3-methyl-2-oxopentanoate -> NADP + 2,3-Dihydroxy-3-methylvalerate | cytosol | 1.1.1.86 | - | -
(R)-2,3-Dihydroxy-3-methylpentanoate hydro-lyase | 2,3-Dihydroxy-3-methylvalerate -> H2O + 3MOP | cytosol | 4.2.1.9 | - | -

Subsystem: Valine, leucine and isoleucine biosynthesis